Organism: Digitaria exilis
Source: MapMan bin assignment (PLAZA 5.0)

Photoreceptor (7):
Dexi7B01G0003410, Dexi8A01G0000050, Dexi7A01G0002420, Dexi3A01G0000120, Dexi3B01G0000060, Dexi7A01G0002410, Dexi8B01G0000070

Regulator kinase (2):
Dexi3B01G0029610 Dexi3A01G0028610

Signalling factor (4):
Dexi3B01G0007190, Dexi9A01G0023810, Dexi3A01G0007230, Dexi9B01G0023210

MapMan bin: External stimuli response > light > UV-A/blue light > phototropin-mediated photoperception
Identifier: 26.1.2.2
Parent bin: External stimuli response > light > UV-A/blue light
Child terms with annotated genes: External stimuli response > light > UV-A/blue light > phototropin-mediated photoperception > phototropin photoreceptor (7); External stimuli response > light > UV-A/blue light > phototropin-mediated photoperception > regulator kinase (BLUS) (2); External stimuli response > light > UV-A/blue light > phototropin-mediated photoperception > phototropin signalling factor (PKS) (4)
